Organism: Eucalyptus grandis
Source: PlantRegMap
Method: promoter scan with the factor's binding motif, no further support

Genes with the motif in their promoter (247):
Eucgr.K00707, Eucgr.E02154, Eucgr.A01243, Eucgr.B04001, Eucgr.H03049, Eucgr.C02498, Eucgr.C03485, Eucgr.H00561, Eucgr.D00769, Eucgr.A01851, Eucgr.H00154, Eucgr.F02512, Eucgr.E00117, Eucgr.B01013, Eucgr.B00392, Eucgr.C00907, Eucgr.F04338, Eucgr.K01170, Eucgr.E00047, Eucgr.D02182, Eucgr.K00206, Eucgr.K02602, Eucgr.D02648, Eucgr.B03906, Eucgr.G02588,
Eucgr.D00697, Eucgr.A00842, Eucgr.E03579, Eucgr.C02715, Eucgr.J02462, Eucgr.A01493, Eucgr.C03469, Eucgr.K00006, Eucgr.H03107, Eucgr.J02627, Eucgr.K02630, Eucgr.K02181, Eucgr.J01776, Eucgr.F02852, Eucgr.H01153, Eucgr.B03950, Eucgr.F02791, Eucgr.D02356, Eucgr.K02510, Eucgr.C01575, Eucgr.E03414, Eucgr.H02471, Eucgr.D02205, Eucgr.G02977, Eucgr.C00701,
Eucgr.H03902, Eucgr.A01130, Eucgr.J01280, Eucgr.H04642, Eucgr.F00148, Eucgr.F00147, Eucgr.D02426, Eucgr.F03419, Eucgr.A00750, Eucgr.G02419, Eucgr.A01210, Eucgr.H00094, Eucgr.H00979, Eucgr.D01733, Eucgr.C02535, Eucgr.C00654, Eucgr.I00478, Eucgr.F02580, Eucgr.K02287, Eucgr.G01186, Eucgr.E02320, Eucgr.A02876, Eucgr.H01481, Eucgr.A00988, Eucgr.E00211,
Eucgr.G01441, Eucgr.G03138, Eucgr.I01959, Eucgr.L03753, Eucgr.F02741, Eucgr.K01513, Eucgr.B01678, Eucgr.H04373, Eucgr.E03808, Eucgr.C01017, Eucgr.G02080, Eucgr.B01753, Eucgr.G03076, Eucgr.F00765, Eucgr.K01686, Eucgr.C01891, Eucgr.C03506, Eucgr.C02368, Eucgr.B00645, Eucgr.I00050, Eucgr.K02832, Eucgr.H00175, Eucgr.A01392, Eucgr.B02652, Eucgr.C00311,
Eucgr.H00243, Eucgr.E03960, Eucgr.A00494, Eucgr.K01683, Eucgr.E03967, Eucgr.D00805, Eucgr.E03694, Eucgr.F01536, Eucgr.F01535, Eucgr.K03380, Eucgr.E00259, Eucgr.F00551, Eucgr.I01618, Eucgr.E01762, Eucgr.F03492, Eucgr.K02414, Eucgr.C01535, Eucgr.E02942, Eucgr.B01626, Eucgr.B00557, Eucgr.A01891, Eucgr.K01262, Eucgr.A00608, Eucgr.C02178, Eucgr.H01467,
Eucgr.C02990, Eucgr.E01034, Eucgr.H02905, Eucgr.L02597, Eucgr.F04339, Eucgr.B01493, Eucgr.D02658, Eucgr.B01621, Eucgr.K01802, Eucgr.A02362, Eucgr.A02461, Eucgr.K01125, Eucgr.A02862, Eucgr.H02231, Eucgr.H02293, Eucgr.K00190, Eucgr.I01675, Eucgr.C03701, Eucgr.C01180, Eucgr.J03089, Eucgr.F02334, Eucgr.H04880, Eucgr.K01517, Eucgr.E02354, Eucgr.E03050,
Eucgr.C00948, Eucgr.K01765, Eucgr.I00628, Eucgr.E02956, Eucgr.L01618, Eucgr.H00868, Eucgr.E01577, Eucgr.C03157, Eucgr.A00832, Eucgr.A02922, Eucgr.L02875, Eucgr.F01501, Eucgr.F02099, Eucgr.E00706, Eucgr.G00887, Eucgr.H03576, Eucgr.J03170, Eucgr.A00844, Eucgr.K00205, Eucgr.C03023, Eucgr.G01261, Eucgr.D00065, Eucgr.A02870, Eucgr.J00822, Eucgr.E01455,
Eucgr.G01539, Eucgr.B02162, Eucgr.C02823, Eucgr.B03475, Eucgr.A01442, Eucgr.J01963, Eucgr.K01597, Eucgr.F00401, Eucgr.B02418, Eucgr.G00883, Eucgr.A00062, Eucgr.I00289, Eucgr.D01252, Eucgr.E01629, Eucgr.G01564, Eucgr.B03660, Eucgr.A00214, Eucgr.H00258, Eucgr.K03600, Eucgr.K01389, Eucgr.A00824, Eucgr.C04368, Eucgr.I00092, Eucgr.L01573, Eucgr.H01868,
Eucgr.F02183, Eucgr.C01718, Eucgr.B02865, Eucgr.F02436, Eucgr.D00645, Eucgr.E00842, Eucgr.K02806, Eucgr.B01551, Eucgr.A01395, Eucgr.H00993, Eucgr.F00822, Eucgr.A00768, Eucgr.D00156, Eucgr.I01737, Eucgr.C02588, Eucgr.H04085, Eucgr.J02607, Eucgr.G00505, Eucgr.H03523, Eucgr.E00888, Eucgr.B00211, Eucgr.J01954, Eucgr.I01644, Eucgr.K01328, Eucgr.A01394,
Eucgr.I00042, Eucgr.A00726, Eucgr.D02214, Eucgr.E02474, Eucgr.J00793, Eucgr.D00478, Eucgr.G02695, Eucgr.G00856, Eucgr.A00696, Eucgr.F02103, Eucgr.F02178, Eucgr.A01443, Eucgr.I01355, Eucgr.K00216, Eucgr.B01368, Eucgr.C02330, Eucgr.F04336, Eucgr.F02101, Eucgr.B00450, Eucgr.C01719, Eucgr.A00828, Eucgr.E01307

Regulon: Eucgr.B03456 targets
